Paraburkholderia_fungorum_MAG_06_testmultiplegenomes (TheMEMOLab/SalmonMicrobialGenomeAtlas_SMGA): Lipopolysaccharide biosynthesis
Organism: Paraburkholderia fungorum
30 reactions and 10 genes.

reaction | equation | compartment | EC | gene rule | PMID
3-deoxy-D-manno-octulosonic-acid 8-phosphate synthease, reversible | D-Arabinose 5-phosphate + H2O + Phosphoenolpyruvate <=> 3-Deoxy-D-manno-octulosonate 8-phosphate + phosphate | cytosol | - | Paraburkholderia_fungorum_MAG_06__testmultiplegenomes.RAST.CDS.2041 | -
3-deoxy-manno-octulosonate-8-phosphatase | H2O + 3-Deoxy-D-manno-octulosonate 8-phosphate => 3-Deoxy-D-manno-2-octulosonate + phosphate | cytosol | 3.1.3.45 | Paraburkholderia_fungorum_MAG_06__testmultiplegenomes.RAST.CDS.814 | -
3-deoxy-manno-octulosonate cytidylyltransferase | CTP + 3-Deoxy-D-manno-2-octulosonate => CMP-3-deoxy-D-manno-octulosonate + Diphosphate | cytosol | 2.7.7.38 | Paraburkholderia_fungorum_MAG_06__testmultiplegenomes.RAST.CDS.1726 | -
3-deoxy-D-manno-octulosonic acid transferase | CMP-3-deoxy-D-manno-octulosonate + KDO-lipid IV(A) <=> CMP + H+ + KDO(2)-lipid IV(A) | cytosol | - | - | -
Endotoxin Synthesis (lauroyl transferase) | Dodecanoyl-ACP (n-C12:0ACP) + KDO(2)-lipid IV(A) => acyl carrier protein + KDO(2)-lipid IV(A) with laurate | cytosol | 2.3.1.241 | Paraburkholderia_fungorum_MAG_06__testmultiplegenomes.RAST.CDS.2209 | -
Endotoxin Synthesis (myristoyl transferase) | KDO(2)-lipid IV(A) with laurate + Myristoyl-ACP (n-C14:0ACP) => acyl carrier protein + KDO(2)-lipid (A) | cytosol | 2.3.1.243 | - | -
heptosyltransferase I (LPS core synthesis) | ADP-L-glycero-D-manno-heptose + KDO(2)-lipid (A) => ADP + H+ + heptosyl-kdo2-lipidA | cytosol | 2.4 | - | -
heptosyltransferase II (LPS core synthesis) | ADP-L-glycero-D-manno-heptose + heptosyl-kdo2-lipidA => ADP + H+ + heptosyl-heptosyl-kdo2-lipidA | cytosol | 2 | Paraburkholderia_fungorum_MAG_06__testmultiplegenomes.RAST.CDS.1484 | -
LPS heptose kinase I (LPS core synthesis) | ATP + heptosyl-heptosyl-kdo2-lipidA => ADP + H+ + phospho-heptosyl-heptosyl-kdo2-lipidA | cytosol | - | - | -
heptosyltransferase III (LPS core synthesis) | ADP-L-glycero-D-manno-heptose + phospho-heptosyl-heptosyl-kdo2-lipidA => ADP + H+ + heptosyl-phospho-heptosyl-heptosyl-kdo2-lipidA | cytosol | - | - | -
LPS heptose kinase II (LPS core synthesis) | ATP + heptosyl-phospho-heptosyl-heptosyl-kdo2-lipidA => ADP + H+ + phospho-heptosyl-phospho-heptosyl-heptosyl-kdo2-lipidA | cytosol | - | - | -
3-deoxy-D-manno-octulosonic acid transferase III (LPS core biosynthesis) | CMP-3-deoxy-D-manno-octulosonate + phospho-heptosyl-phospho-heptosyl-heptosyl-kdo2-lipidA => CMP + H+ + kdo-phospho-heptosyl-phospho-heptosyl-heptosyl-kdo2-lipidA | cytosol | - | - | -
rhamnosyltransferase I (LPS core biosynthesis) | dTDP-L-rhamnose + kdo-phospho-heptosyl-phospho-heptosyl-heptosyl-kdo2-lipidA => dTDP + H+ + inner core oligosaccharide lipid A (E coli) | cytosol | - | - | -
glucosyltransferase I (LPS core synthesis) | inner core oligosaccharide lipid A (E coli) + UDPglucose => glucosyl-inner core oligosaccharide lipid A + H+ + UDP | cytosol | - | - | -
galactosyltransferase I (LPS core synthesis) | glucosyl-inner core oligosaccharide lipid A + UDPglucose => galactosyl-glucosyl-inner core oligosaccharide lipid A + H+ + UDP | cytosol | - | - | -
glucosyltransferase II (LPS core synthesis) | galactosyl-glucosyl-inner core oligosaccharide lipid A + UDPglucose => glucosyl-galactosyl-glucosyl-inner core oligosaccharide lipid A + H+ + UDP | cytosol | - | - | -
glucosyltransferase III (LPS core synthesis) | glucosyl-galactosyl-glucosyl-inner core oligosaccharide lipid A + UDPglucose => glucosyl-glucosyl-galactosyl-glucosyl-inner core oligosaccharide lipid A + H+ + UDP | cytosol | - | - | -
heptosyltransferase IV (LPS core synthesis) | ADP-L-glycero-D-manno-heptose + glucosyl-glucosyl-galactosyl-glucosyl-inner core oligosaccharide lipid A => ADP + core oligosaccharide lipid A + H+ | cytosol | 2.4.1.56 | - | -
3-deoxy-D-manno-octulosonic acid transferase | CMP-3-deoxy-D-manno-octulosonate + 2,3,23-Tetrakis(beta-hydroxymyristoyl)-D-glucosaminyl-1,6-beta-D-glucosamine 1,4-bisphosphate => CMP + H+ + KDO-lipid IV(A) | cytosol | 2.4.99.12 | - | -
sedoheptulose 7-phosphate isomerase (reversible) | Sedoheptulose 7-phosphate <=> D-Glycero-D-manno-heptose 7-phosphate | cytosol | - | - | -
D-glycero-D-manno-heptose 7-phosphate kinase | ATP + D-Glycero-D-manno-heptose 7-phosphate => ADP + D-Glycero-D-manno-heptose 1,7-bisphosphate + H+ | cytosol | - | (Paraburkholderia_fungorum_MAG_06__testmultiplegenomes.RAST.CDS.925 or Paraburkholderia_fungorum_MAG_06__testmultiplegenomes.RAST.CDS.2367) or (Paraburkholderia_fungorum_MAG_06__testmultiplegenomes.RAST.CDS.2367 or Paraburkholderia_fungorum_MAG_06__testmultiplegenomes.RAST.CDS.925) | -
D-glycero-D-manno-heptose 1,7-bisphosphate phosphatase | D-Glycero-D-manno-heptose 1,7-bisphosphate + H2O => D-Glycero-D-manno-heptose 1-phosphate + phosphate | cytosol | - | - | -
D-glycero-D-manno-hepose 1-phosphate adenyltransferase | ATP + D-Glycero-D-manno-heptose 1-phosphate + H+ => ADP-D-glycero-D-manno-heptose + Diphosphate | cytosol | 2.7.7.70 | (Paraburkholderia_fungorum_MAG_06__testmultiplegenomes.RAST.CDS.2367 or Paraburkholderia_fungorum_MAG_06__testmultiplegenomes.RAST.CDS.925) or (Paraburkholderia_fungorum_MAG_06__testmultiplegenomes.RAST.CDS.2367 or Paraburkholderia_fungorum_MAG_06__testmultiplegenomes.RAST.CDS.925) | -
ADP-D-glycero-D-manno-heptose epimerase | ADP-D-glycero-D-manno-heptose => ADP-L-glycero-D-manno-heptose | cytosol | 5.1.3.20 | Paraburkholderia_fungorum_MAG_06__testmultiplegenomes.RAST.CDS.2368 | -
dTDP-4-dehydrorhamnose reductase, reversible | dTDP-4-dehydro-6-deoxy-L-mannose(2-) + H+ + NADPH <=> dTDP-L-rhamnose + NADP+ | cytosol | - | - | -
UDP-3-O-acetylglucosamine deacetylase | H2O + UDP-3-O-(3-hydroxytetradecanoyl)-N-acetylglucosamine => Acetate + UDP-3-O-(3-hydroxytetradecanoyl)-D-glucosamine | cytosol | 3.5.1.108 | Paraburkholderia_fungorum_MAG_06__testmultiplegenomes.RAST.CDS.1288 | -
UDP-3-O-(3-hydroxymyristoyl)glucosamine acyltransferase | (R)-3-Hydroxytetradecanoyl-[acyl-carrier protein] + UDP-3-O-(3-hydroxytetradecanoyl)-D-glucosamine => acyl carrier protein + H+ + UDP-2,3-bis(3-hydroxytetradecanoyl)glucosamine | cytosol | 2.3.1.191 | - | -
Lipid A disaccaride synthase | 2,3-Bis(3-hydroxytetradecanoyl)-beta-D-glucosaminyl 1-phosphate + UDP-2,3-bis(3-hydroxytetradecanoyl)glucosamine => H+ + Lipid A Disaccharide + UDP | cytosol | 2.4.1.182 | - | -
Tetraacyldisaccharide 4kinase | ATP + Lipid A Disaccharide => ADP + H+ + 2,3,23-Tetrakis(beta-hydroxymyristoyl)-D-glucosaminyl-1,6-beta-D-glucosamine 1,4-bisphosphate | cytosol | 2.7.1.130 | Paraburkholderia_fungorum_MAG_06__testmultiplegenomes.RAST.CDS.1728 | -
UDP-sugar hydrolase | H2O + UDP-2,3-bis(3-hydroxytetradecanoyl)glucosamine => 2 H+ + 2,3-Bis(3-hydroxytetradecanoyl)-beta-D-glucosaminyl 1-phosphate + UMP | cytosol | 3.6.1.54 | - | -